One subsystem of AGORA2 Sphingosinicella microcystinivorans DSM 19791, a genome-scale metabolic model of Sphingosinicella microcystinivorans DSM 19791, version 2.01: 3 reactions and 3 genes.

1. DUTP Diphosphatase, EC 3.6.1.-, 3.6.1.23, 3.6.1.9
   dUTP + H2O => dUMP + H+ + Diphosphate  (cytosol)
   Genes: Sphingosinicella_microcystinivorans_DSM_19791__.RAST.CDS.340

2. 5-Nucleotidase (dUMP), EC 3.1.3.5, 3.1.3.89
   dUMP + H2O => Deoxyuridine + phosphate  (cytosol)
   Genes: Sphingosinicella_microcystinivorans_DSM_19791__.RAST.CDS.3528

3. P1,P4-Bis(5-nucleosyl)-tetraphosphate nucleotidohydrolase, EC 3.6.1.17
   H2O + P1,P4-Bis(5-uridyl) tetraphosphate; UppppU <=> 2 H+ + UMP + UTP  (cytosol)
   Genes: Sphingosinicella_microcystinivorans_DSM_19791__.RAST.CDS.2361

Genes: Sphingosinicella_microcystinivorans_DSM_19791__.RAST.CDS.340, Sphingosinicella_microcystinivorans_DSM_19791__.RAST.CDS.3528, Sphingosinicella_microcystinivorans_DSM_19791__.RAST.CDS.2361

Subsystem: Pyrimidine catabolism